# Nucleotide metabolism > deoxynucleotides > salvage pathway > multisubstrate deoxyribonucleoside kinase (TK2)

Organism: Salvia bowleyana
Source: MapMan bin assignment (PLAZA 5.0)

Genes assigned to this bin (3):
- SalBow6G4536
- SalBow6G5395
- SalBow7G4466

Identifier: 6.3.2.2
Parent bin: Nucleotide metabolism > deoxynucleotides > salvage pathway
